8128 (GEMsforTrophicLevels): Omega-3 fatty acid metabolism
Organism: Oreochromis niloticus
75 reactions and 65 genes.

- H+ + linolenoyl-CoA + NADPH + O2 -> (6Z,9Z,12Z,15Z)-octadecatetraenoyl-CoA + 2 H2O + NADP+ in the cytosol. HMR 2472 (EC 1.14.19.-), encoded by LOC100700077.
- (6Z,9Z,12Z,15Z)-octadecatetraenoyl-CoA + H+ + malonyl-CoA -> 3-keto-eicosa-8,11,14,17-all-cis-tetraenoyl-CoA + CO2 + CoA in the cytosol. HMR_2475 (EC 2.3.1.199), encoded by elovl6 or elovl1b or elovl6l or elovl4a or elovl5 or elovl1a or elovl7a or LOC100695278 or LOC100697613. PMID 10970790.
- 3-keto-eicosa-8,11,14,17-all-cis-tetraenoyl-CoA + H+ + NADPH -> 3(S)-hydroxy-all-cis-8,11,14,17-eicosatetraenoyl-CoA + NADP+ in the cytosol. HMR_2478 (EC 1.1.1.330), encoded by hsd17b12a or hsd17b12b. PMID 10970790.
- 3(S)-hydroxy-all-cis-8,11,14,17-eicosatetraenoyl-CoA -> eicosa-(2E,8Z,11Z,14Z,17Z)-pentaenoyl-CoA + H2O in the cytosol. HMR_2480 (EC 4.2.1.134), encoded by hacd1 or LOC100702753 or hacd3 or higd2a or hacd2. PMID 10970790.
- eicosa-(2E,8Z,11Z,14Z,17Z)-pentaenoyl-CoA + H+ + NADPH -> (8Z,11Z,14Z,17Z)-eicosatetraenoyl-CoA + NADP+ in the cytosol. HMR_2482 (EC 1.3.1.93), encoded by tecra or tecrb. PMID 10970790.
- (8Z,11Z,14Z,17Z)-eicosatetraenoyl-CoA + H+ + NADPH + O2 -> (5Z,8Z,11Z,14Z,17Z)-eicosapentaenoyl-CoA + 2 H2O + NADP+ in the cytosol. HMR 2484 (EC 1.14.19.-), encoded by LOC100700077.
- (5Z,8Z,11Z,14Z,17Z)-eicosapentaenoyl-CoA + H+ + malonyl-CoA -> 3-oxo-docosa-7,10,13,16,19-all-cis-pentaenoyl-CoA + CO2 + CoA in the cytosol. HMR_2486 (EC 2.3.1.199), encoded by elovl6 or elovl1b or elovl6l or elovl4a or elovl5 or elovl1a or elovl7a or LOC100695278 or LOC100697613. PMID 10970790.
- 3-oxo-docosa-7,10,13,16,19-all-cis-pentaenoyl-CoA + H+ + NADPH -> 3(S)-hydroxy-docosa-7,10,13,16,19-all-cis-pentaenoyl-CoA + NADP+ in the cytosol. HMR_2489 (EC 1.1.1.330), encoded by hsd17b12a or hsd17b12b. PMID 10970790.
- 3(S)-hydroxy-docosa-7,10,13,16,19-all-cis-pentaenoyl-CoA -> 2-trans-7,10,13,16,19-all-cis-docosahexaenoyl-CoA + H2O in the cytosol. HMR_2491 (EC 4.2.1.134), encoded by hacd1 or LOC100702753 or hacd3 or higd2a or hacd2. PMID 10970790.
- 2-trans-7,10,13,16,19-all-cis-docosahexaenoyl-CoA + H+ + NADPH -> (7Z,10Z,13Z,16Z,19Z)-docosapentaenoyl-CoA + NADP+ in the cytosol. HMR_2493 (EC 1.3.1.93), encoded by tecra or tecrb. PMID 10970790.
- (7Z,10Z,13Z,16Z,19Z)-docosapentaenoyl-CoA + H+ + NADPH + O2 -> (4Z,7Z,10Z,13Z,16Z,19Z)-docosahexaenoyl-CoA + 2 H2O + NADP+ in the cytosol. HMR 2495, no gene assigned.
- (7Z,10Z,13Z,16Z,19Z)-docosapentaenoyl-CoA + H+ + malonyl-CoA -> 3-oxo-tetracosa-9,12,15,18,21-all-cis-pentaenoyl-CoA + CO2 + CoA in the cytosol. HMR_2497 (EC 2.3.1.199), encoded by elovl6 or elovl1b or elovl6l or elovl4a or elovl5 or elovl1a or elovl7a or LOC100695278 or LOC100697613. PMID 10970790.
- 3-oxo-tetracosa-9,12,15,18,21-all-cis-pentaenoyl-CoA + H+ + NADPH -> 3(S)-hydroxy-tetracosa-9,12,15,18,21-all-cis-pentaenoyl-CoA + NADP+ in the cytosol. HMR_2499 (EC 1.1.1.330), encoded by hsd17b12a or hsd17b12b. PMID 10970790.
- 3(S)-hydroxy-tetracosa-9,12,15,18,21-all-cis-pentaenoyl-CoA -> 2-trans-9,12,15,18,21-all-cis-tetracosahexaenoyl-CoA + H2O in the cytosol. HMR_2501 (EC 4.2.1.134), encoded by hacd1 or LOC100702753 or hacd3 or higd2a or hacd2. PMID 10970790.
- 2-trans-9,12,15,18,21-all-cis-tetracosahexaenoyl-CoA + H+ + NADPH -> (9Z,12Z,15Z,18Z,21Z)-tetracosapentaenoyl-CoA + NADP+ in the cytosol. HMR_2503 (EC 1.3.1.93), encoded by tecra or tecrb. PMID 10970790.
- (9Z,12Z,15Z,18Z,21Z)-tetracosapentaenoyl-CoA + H+ + NADH + O2 -> (6Z,9Z,12Z,15Z,18Z,21Z)-tetracosahexaenoyl-CoA + 2 H2O + NAD+ in the cytosol. HMR_2505 (EC 1.14.19.3), encoded by LOC100700077.
- (8Z,11Z,14Z,17Z)-eicosatetraenoyl-CoA + H+ + malonyl-CoA -> 3-oxo-docosa-10,13,16,19-all-cis-tetraenoyl-CoA + CO2 + CoA in the cytosol. HMR_2515 (EC 2.3.1.199), encoded by elovl6 or elovl1b or elovl6l or elovl4a or elovl5 or elovl1a or elovl7a or LOC100695278 or LOC100697613. PMID 10970790.
- 3-oxo-docosa-10,13,16,19-all-cis-tetraenoyl-CoA + H+ + NADPH -> 3(S)-hydroxy-docosa-10,13,16,19-all-cis-tetraenoyl-CoA + NADP+ in the cytosol. HMR_2516 (EC 1.1.1.330), encoded by hsd17b12a or hsd17b12b. PMID 10970790.
- 3(S)-hydroxy-docosa-10,13,16,19-all-cis-tetraenoyl-CoA -> H2O + trans,cis,cis,cis,cis-2,10,13,16,19-docosapentaenoyl-CoA in the cytosol. HMR_2518 (EC 4.2.1.134), encoded by hacd1 or LOC100702753 or hacd3 or higd2a or hacd2. PMID 10970790.
- H+ + NADPH + trans,cis,cis,cis,cis-2,10,13,16,19-docosapentaenoyl-CoA -> 10,13,16,19-docosatetraenoyl-CoA + NADP+ in the cytosol. HMR_2520 (EC 1.3.1.93), encoded by tecra or tecrb. PMID 10970790.
- 10,13,16,19-docosatetraenoyl-CoA + H+ + malonyl-CoA -> 3-oxo-tetracosa-12,15,18,21-all-cis-tetraenoyl-CoA + CO2 + CoA in the cytosol. HMR_2522 (EC 2.3.1.199), encoded by elovl6 or elovl1b or elovl6l or elovl4a or elovl5 or elovl1a or elovl7a or LOC100695278 or LOC100697613. PMID 10970790.
- 3-oxo-tetracosa-12,15,18,21-all-cis-tetraenoyl-CoA + H+ + NADPH -> 3(S)-hydroxy-tetracosa-12,15,18,21-all-cis-tetraenoyl-CoA + NADP+ in the cytosol. HMR_2524 (EC 1.1.1.330), encoded by hsd17b12a or hsd17b12b. PMID 10970790.
- 3(S)-hydroxy-tetracosa-12,15,18,21-all-cis-tetraenoyl-CoA -> H2O + trans,cis,cis,cis,cis-2,12,15,18,21-tetracosapentaenoyl-CoA in the cytosol. HMR_2526 (EC 4.2.1.134), encoded by hacd1 or LOC100702753 or hacd3 or higd2a or hacd2. PMID 10970790.
- H+ + NADPH + trans,cis,cis,cis,cis-2,12,15,18,21-tetracosapentaenoyl-CoA -> 12,15,18,21-tetracosatetraenoyl-CoA + NADP+ in the cytosol. HMR_2528 (EC 1.3.1.93), encoded by tecra or tecrb. PMID 10970790.
- (6Z,9Z,12Z,15Z,18Z,21Z)-tetracosahexaenoyl-CoA + O2 -> delta2-THA-CoA + H2O2 in the peroxisome. HMR_2510 (EC 1.3.3.6), encoded by acox3 or acox1. PMID 11734209.
- delta2-THA-CoA + H2O -> 3-hydroxy-THA-CoA in the peroxisome. HMR_2511 (EC 4.2.1.17), encoded by (hadhab or hadhaa) and eci2 and eci1 and ehhadh. PMID 11734209.
- 3-hydroxy-THA-CoA + NAD+ -> 3-keto-THA-CoA + H+ + NADH in the peroxisome. HMR_2512 (EC 1.1.1.35, 1.1.1.211), encoded by hsd17b4 and ehhadh. PMID 11734209.
- 3-keto-THA-CoA + CoA -> (4Z,7Z,10Z,13Z,16Z,19Z)-docosahexaenoyl-CoA + acetyl-CoA in the peroxisome. HMR_2513 (EC 2.3.1.16), encoded by myo5b. PMID 11734209.
- H+ + linolenoyl-CoA + malonyl-CoA -> 3-oxoeicosa-cis,cis,cis-11,14,17-trienoyl-CoA + CO2 + CoA in the cytosol. Very-Long-Chain 3-Oxoacyl Coenzyme A Synthase (EC 2.3.1.199), encoded by elovl6 or elovl1b or elovl6l or elovl4a or elovl5 or elovl1a or elovl7a or LOC100695278 or LOC100697613. PMID 10970790.
- 3-oxoeicosa-cis,cis,cis-11,14,17-trienoyl-CoA + H+ + NADPH -> (3S)-hydroxy-eicosa-cis,cis,cis-11,14,17-trienoyl-CoA + NADP+ in the cytosol. Very-Long-Chain 3-Oxoacyl Coenzyme A Reductase (EC 1.1.1.330), encoded by hsd17b12a or hsd17b12b. PMID 10970790.
- (3S)-hydroxy-eicosa-cis,cis,cis-11,14,17-trienoyl-CoA -> H2O + trans,cis,cis,cis-2,11,14,17-eicosatetraenoyl-CoA in the cytosol. Very-Long-Chain (3R)-3-Hydroxyacyl Coenzyme A Dehydratase (EC 4.2.1.134), encoded by hacd1 or LOC100702753 or hacd3 or higd2a or hacd2. PMID 10970790.
- H+ + NADPH + trans,cis,cis,cis-2,11,14,17-eicosatetraenoyl-CoA -> (11Z,14Z,17Z)-eicosatrienoyl-CoA + NADP+ in the cytosol. Very-Long-Chain Enoyl Coenzyme A Reductase (EC 1.3.1.93), encoded by tecra or tecrb. PMID 10970790.
- (11Z,14Z,17Z)-eicosatrienoyl-CoA + H+ + malonyl-CoA -> 3-oxo-docosa-13,16,19-all-cis-trienoyl-CoA + CO2 + CoA in the cytosol. Very-Long-Chain 3-Oxoacyl Coenzyme A Synthase (EC 2.3.1.199), encoded by elovl6 or elovl1b or elovl6l or elovl4a or elovl5 or elovl1a or elovl7a or LOC100695278 or LOC100697613. PMID 10970790.
- 3-oxo-docosa-13,16,19-all-cis-trienoyl-CoA + H+ + NADPH -> 3(S)-hydroxy-docosa-13,16,19-all-cis-trienoyl-CoA + NADP+ in the cytosol. Very-Long-Chain 3-Oxoacyl Coenzyme A Reductase (EC 1.1.1.330), encoded by hsd17b12a or hsd17b12b. PMID 10970790.
- 3(S)-hydroxy-docosa-13,16,19-all-cis-trienoyl-CoA -> H2O + trans,cis,cis,cis-2,13,16,19-docosatetraenoyl-CoA in the cytosol. Very-Long-Chain (3R)-3-Hydroxyacyl Coenzyme A Dehydratase (EC 4.2.1.134), encoded by hacd1 or LOC100702753 or hacd3 or higd2a or hacd2. PMID 10970790.
- H+ + NADPH + trans,cis,cis,cis-2,13,16,19-docosatetraenoyl-CoA -> 13,16,19-docosatrienoyl-CoA + NADP+ in the cytosol. Very-Long-Chain Enoyl Coenzyme A Reductase (EC 1.3.1.93), encoded by tecra or tecrb. PMID 10970790.
- EPA + O2 -> 5(S)-HpEPE in the cytosol. HMR_2544 (EC 1.13.11.34), encoded by alox5a. PMID 10617998.
- 5(S)-HEPE + H2O <-> 5(S)-HpEPE + 2 H+ in the cytosol. HMR_2545, no gene assigned. PMID 6330066.
- 5(S)-HpEPE <-> H2O + leukotriene A5 in the cytosol. HMR_2549, no gene assigned. PMID 8847485.
- H2O + leukotriene A5 -> 5,12-dihydroxy-(6E)-LTB5 in the cytosol. HMR_2550, no gene assigned. PMID 8847485.
- H2O + leukotriene A5 <-> leukotriene B5 in the cytosol. HMR_2551 (EC 3.3.2.6), encoded by ENSONIG00000007586. PMID 6330066, 6096400.
- H+ + leukotriene B5 + NADPH + O2 -> 20-hydroxy-LTB5 + H2O + NADP+ in the cytosol. HMR_2553 (EC 1.14.13.30), encoded by LOC100711688 or LOC100711960 or LOC100712228 or ENSONIG00000016189 or LOC109196802 or LOC100712495. PMID 8847485.
- GSH + leukotriene A5 <-> leukotriene C5 in the cytosol. HMR_2552 (EC 4.4.1.20), encoded by ltc4s. PMID 6096400, 6330066.
- H2O + leukotriene C5 <-> glutamate + leukotriene D5 in the cytosol. HMR_2556 (EC 2.3.2.2), encoded by ENSONIG00000009607 or LOC100699656 or LOC100703885 or LOC100694003 or ggt5b or ggt1b or ggt7 or LOC100701081 or ENSONIG00000033718. PMID 6096400, 6330066.
- 5(S)-HEPE + NADP+ <-> 5-oxo-EPE + H+ + NADPH in the cytosol. HMR_2546 (EC 1.1.1.184), encoded by zgc:65997 or LOC100534432 or ENSONIG00000001575 or LOC100696339 or zgc:158868 or zgc:101858 or ENSONIG00000011142 or zgc:113054 or dhrs4. PMID 8847485.
- 5(S)-HEPE + NADP+ <-> 5-oxo-EPE + H+ + NADPH in the peroxisome. HMR_2548 (EC 1.1.1.184), encoded by zgc:65997 or LOC100534432 or ENSONIG00000001575 or LOC100696339 or zgc:158868 or zgc:101858 or ENSONIG00000011142 or zgc:113054 or dhrs4. PMID 8847485.
- H+ + leukotriene B5 + NADPH + O2 -> 20-hydroxy-LTB5 + H2O + NADP+ in the endoplasmic reticulum. HMR_2555 (EC 1.14.13.30), encoded by LOC100711688 or LOC100711960 or LOC100712228 or ENSONIG00000016189 or LOC109196802 or LOC100712495. PMID 8847485.
- EPA + O2 -> 15(R)-HpEPE in the cytosol. HMR_2557 (EC 1.14.99.1), encoded by LOC100704809 or ptgs2b or ptgs1. PMID 11034610.
- 15(R)-HpEPE -> 15(S)-HpEPE in the cytosol. HMR 2558, no gene assigned.
- 15(S)-HEPE + H2O <-> 15(S)-HpEPE + 2 H+ in the cytosol. HMR_2559, no gene assigned. PMID 11034610.
- 15(R)-HEPE + H2O <-> 15(R)-HpEPE + 2 H+ in the cytosol. HMR 2560, no gene assigned.
- 15(R)-HEPE + O2 -> 5(S),6(S)-epoxy-15(R)-HEPE + H2O in the cytosol. HMR_2561 (EC 1.13.11.34), encoded by alox5a.
- 5(S),6(S)-epoxy-15(R)-HEPE + H2O -> 15-epi-lipoxin B5 in the cytosol. HMR_2562 (EC 3.3.2.9, 3.3.2.10), encoded by ephx2 or ENSONIG00000010022. PMID 11034610.
- 5(S),6(S)-epoxy-15(R)-HEPE + H2O -> 15-epi-lipoxin A5 in the cytosol. HMR_2563 (EC 3.3.2.9, 3.3.2.10), encoded by ephx2 or ENSONIG00000010022. PMID 11034610.
- EPA + O2 -> 5(S)-HpEPE in the nucleus. HMR_2565 (EC 1.13.11.34), encoded by alox5a. PMID 10617998.
- EPA + O2 -> 15(R)-HpEPE in the nucleus. HMR_2566 (EC 1.14.99.1), encoded by LOC100704809 or ptgs2b or ptgs1. PMID 11034610.
- 15(R)-HEPE + H2O <-> 15(R)-HpEPE + 2 H+ in the nucleus. HMR_2567, no gene assigned.
- 15(R)-HEPE + O2 -> 5(S),6(S)-epoxy-15(R)-HEPE + H2O in the nucleus. HMR_2568 (EC 1.13.11.34), encoded by alox5a. PMID 11034610.
- EPA + O2 -> 15(R)-HpEPE in the endoplasmic reticulum. HMR_2570 (EC 1.14.99.1), encoded by LOC100704809 or ptgs2b or ptgs1. PMID 11034610.
- 15(R)-HEPE + H2O <-> 15(R)-HpEPE + 2 H+ in the endoplasmic reticulum. HMR 2571, no gene assigned.
- 15(R)-HEPE + O2 -> 5(S),6(S)-epoxy-15(R)-HEPE + H2O in the endoplasmic reticulum. HMR_2572 (EC 1.13.11.34), encoded by alox5a. PMID 11034610.
- 5(S),6(S)-epoxy-15(R)-HEPE + H2O -> 15-epi-lipoxin A5 in the endoplasmic reticulum. HMR_2573 (EC 3.3.2.9, 3.3.2.10), encoded by ephx2 or ENSONIG00000010022. PMID 11034610.
- 5(S),6(S)-epoxy-15(R)-HEPE + H2O -> 15-epi-lipoxin B5 in the endoplasmic reticulum. HMR_2574 (EC 3.3.2.9, 3.3.2.10), encoded by ephx2 or ENSONIG00000010022. PMID 11034610.
- EPA + O2 -> 15(R)-HpEPE in the peroxisome. HMR_2576 (EC 1.14.99.1), encoded by LOC100704809 or ptgs2b or ptgs1. PMID 11034610.
- 15(R)-HEPE + H2O <-> 15(R)-HpEPE + 2 H+ in the peroxisome. HMR_2577, no gene assigned.
- 15(R)-HEPE + O2 -> 5(S),6(S)-epoxy-15(R)-HEPE + H2O in the peroxisome. HMR_2578 (EC 1.13.11.34), encoded by alox5a.
- 5(S),6(S)-epoxy-15(R)-HEPE + H2O -> 15-epi-lipoxin A5 in the peroxisome. HMR_2579 (EC 3.3.2.9, 3.3.2.10), encoded by ephx2 or ENSONIG00000010022. PMID 11034610.
- 5(S),6(S)-epoxy-15(R)-HEPE + H2O -> 15-epi-lipoxin B5 in the peroxisome. HMR_2580 (EC 3.3.2.9, 3.3.2.10), encoded by ephx2 or ENSONIG00000010022. PMID 11034610.
- EPA + H+ + NADPH + 2 O2 -> H2O + NADP+ + PGH3 in the cytosol. Prostaglandin-Endoperoxide Synthase (EC 1.14.99.1), encoded by LOC100704809 or ptgs2b or ptgs1 or tbcb.
- PGH3 <-> prostaglandin E3 in the cytosol. HMR_2583 (EC 5.3.99.3), encoded by ptges or ptges3a or ptgesl or LOC100706085. PMID 12234478.
- EPA + H+ + NADPH + 2 O2 -> H2O + NADP+ + PGH3 in the nucleus. HMR_2582 (EC 1.14.99.1), encoded by LOC100704809 or ptgs2b or ptgs1 or tbcb.
- PGH3 <-> prostaglandin E3 in the nucleus. HMR_2584 (EC 5.3.99.3), encoded by ptges or ptges3a or ptgesl or LOC100706085. PMID 12234478.
- (18R)-HEPE + O2 -> 5,6-epoxy,(18R)-HEPE + H2O in the cytosol. HMR_2586 (EC 1.13.11.34), encoded by alox5a.
- 5,12,18R-TriHEPE <-> 5,6-epoxy,(18R)-HEPE + H2O in the cytosol. HMR_2587, no gene assigned. PMID 11034610.
- (18R)-hydroxy-(5Z,8Z,11Z,14Z,16E)-eicosapentaenoic acid + O2 <-> 5,6-epoxy,(18R)-HEPE + H2O in the cytosol. HMR_2588 (EC 1.13.11.34), encoded by alox5a. PMID 11034610.